Tricarboxylic acid cycle in Pseudogracilibacillus auburnensis

Class: Carbohydrate metabolism. Proteins placed by automatic annotation (unreviewed entries).

Sub-pathway: (S)-malate from fumarate
Step 1 of 1: fumarate hydratase (EC 4.2.1.2). Genes: fumC (DFR56_10669, A0A2V3W1M2)
  (S)-malate = fumarate + H2O [RHEA:12460]

Sub-pathway: oxaloacetate from (S)-malate (quinone route)
Step 1 of 1: malate dehydrogenase (quinone) (EC 1.1.5.4). Genes: mqo (DFR56_11510, A0A2V3VNY5)
  (S)-malate + a quinone = a quinol + oxaloacetate [RHEA:46012]

Sub-pathway: isocitrate from oxaloacetate
Step 1 of 2: citrate synthase (unknown stereospecificity) (EC 2.3.3.16); citrate (Si)-synthase (EC 2.3.3.1). Genes: DFR56_11163 (A0A2V3VZ89), DFR56_102153 (A0A2V3W707)
  oxaloacetate + acetyl-CoA + H2O = citrate + CoA + H(+) [RHEA:16845]
Step 2 of 2: aconitate hydratase (EC 4.2.1.3). Genes: DFR56_112134 (A0A2V3VU04), DFR56_101510 (A0A2V3WBL6)
  citrate = D-threo-isocitrate [RHEA:10336]

Sub-pathway: succinate from succinyl-CoA (ligase route)
Step 1 of 1: succinate--CoA ligase (ADP-forming) (EC 6.2.1.5); succinate--CoA ligase (GDP-forming) (EC 6.2.1.4). Genes: sucC (DFR56_10398, A0A2V3W2M6), sucD (DFR56_10399, A0A2V3W5X9)
  succinate + ATP + CoA = succinyl-CoA + ADP + phosphate [RHEA:17661]
  GTP + succinate + CoA = succinyl-CoA + GDP + phosphate [RHEA:22120]
